Gut microbiome atlas model msp_0770: Sphingolipid metabolism
Organism: unclassified Lachnoclostridium (metagenomic species pangenome msp_0770)
7 reactions.
The model file names no subsystems; reactions are grouped by the subsystem or pathway that their identifiers have in BiGG, VMH, KEGG or MetaCyc, so a group may be only a fragment of its pathway.

reaction | equation | compartment | EC | gene rule | PMID
beta-D-Galactosyl-1,4-beta-D-glucosylceramide galactohydrolase | H2O + LacCer -> beta D-Galactose + Glucocerebroside | cytosol | 3.2.1.23 | - | -
D-Glucosyl-N-acylsphingosine glucohydrolase | H2O + Glucocerebroside -> D-Glucose + Ceramide | cytosol | 3.2.1.45 | - | -
Acylneuraminyl hydrolase | H2O + GM4 -> Neu5Ac + Cerebroside | cytosol | 3.2.1.18 | - | -
D-Galactosyl-N-acylsphingosine galactohydrolase | H2O + Cerebroside -> Galactose + Ceramide | cytosol | 3.2.1.46 | - | -
D-galactosyl-N-acylsphingosine galactohydrolase | H2O + Cerebroside -> Ceramide + beta D-Galactose | cytosol | 3.2.1.46 | - | -
beta-D-Galactosyl-1,4-beta-D-glucosylceramide galactohydrolase | H2O + LacCer -> Galactose + Glucocerebroside | cytosol | 3.2.1.23 | - | -
Digalactosylceramide galactohydrolase | H2O + Digalactosylceramide -> Galactose + Cerebroside | cytosol | 3.2.1.22 | - | -